Fatty acid beta-oxidation in Botrytis elliptica

Class: Lipid metabolism. Proteins placed by automatic annotation (unreviewed entries).

Member: enoyl-CoA hydratase 2 (EC 4.2.1.119); (3R)-hydroxyacyl-CoA dehydrogenase (EC 1.1.1.n12). Genes: BELL_0086g00260 (A0A4Z1K1W5)
  a (3R)-3-hydroxyacyl-CoA = a (2E)-enoyl-CoA + H2O [RHEA:26526]
  a (3R)-3-hydroxyacyl-CoA + NAD(+) = a 3-oxoacyl-CoA + NADH + H(+) [RHEA:32711]
Other members. Genes: BELL_0029g00150 (A0A4Z1K061)
